NADPH to cytochrome c oxidase via plastocyanin in Undaria pinnatifida
Subsystem of 16bestgem Undaria pinnatifida, a genome-scale metabolic model of Undaria pinnatifida. It holds 3 reactions and 8 genes.

reaction | equation | compartment | EC | gene rule | PMID
ferredoxin-NADP+ reductase | NADP+ + H+ + 2 a reduced ferredoxin [iron-sulfur] cluster <-> 2 an oxidized ferredoxin [iron-sulfur] cluster + NADPH | extracellular | - | (UNPIN0021CG0570) or (UNPIN0643CG0100) or (UNPIN0055CG0070 and UNPIN0643CG0100) or (UNPIN0213CG0280) or (UNPIN0055CG0070) | -
Q-cycle | a plastoquinol [cytosol] + 2 an oxidized plastocyanin [cytosol] + 2 H+ [extracellular] -> a plastoquinone [cytosol] + 2 a reduced plastocyanin [cytosol] + 4 H+ [cytosol] | several | - | UNPIN0139CG0120 | -
cytochrome-c oxidase | 4 a reduced plastocyanin [cytosol] + dioxygen [extracellular] + 8 H+ [extracellular] -> 4 H+ [cytosol] + 4 an oxidized plastocyanin [cytosol] + 2 H2O [extracellular] | several | - | (UNPIN0011CG0360) or (UNPIN1947CG0010) or (UNPIN0180CG0420) | -